Phytohormone action > gibberellin > modification and degradation > gibberellin modification enzyme (ELA)
Quercus lobata, MapMan bin assignment (PLAZA 5.0)

Identifier: 11.6.3.1
Parent bin: Phytohormone action > gibberellin > modification and degradation

Genes assigned to this bin (16):
LOC115983973, LOC115984165, LOC115984166, QL01p032970, LOC115984110, LOC115987817, LOC115983964, LOC115984112, QL07p031432, LOC115983987, LOC115953710, LOC115988993, LOC115984000, LOC115955018, LOC115995494, QL07p031412
